Hydrogen sulfide biosynthesis in Solibacillus silvestris StLB046

Class: Sulfur metabolism. Proteins placed by automatic annotation (unreviewed entries).

Sub-pathway: hydrogen sulfide from sulfite (NADPH route)
Step 1 of 1: assimilatory sulfite reductase (NADPH) (EC 1.8.1.2). Genes: cysI (SSIL_1295, F2F0E3)
  hydrogen sulfide + 3 NADP(+) + 3 H2O = sulfite + 3 NADPH + 4 H(+) [RHEA:13801]
